L-lysine biosynthesis via AAA pathway in Peltaster fructicola

Class: Amino-acid biosynthesis. Proteins placed by automatic annotation (unreviewed entries).

Sub-pathway: L-alpha-aminoadipate from 2-oxoglutarate
Step 1 of 5: homocitrate synthase (EC 2.3.3.14). Genes: AMS68_002292 (A0A6H0XQ65)
  acetyl-CoA + 2-oxoglutarate + H2O = (2R)-homocitrate + CoA + H(+) [RHEA:12929]
Step 3 of 5: homoaconitate hydratase (EC 4.2.1.36). Genes: AMS68_006908 (A0A6H0Y3A2)
  (2R,3S)-homoisocitrate = cis-homoaconitate + H2O [RHEA:15485]

Sub-pathway: L-lysine from L-alpha-aminoadipate (fungal route)
Step 1 of 3: L-aminoadipate-semialdehyde dehydrogenase (EC 1.2.1.31); L-2-aminoadipate reductase (EC 1.2.1.95). Genes: AMS68_000702 (A0A6H0XKM9)
  (S)-2-amino-6-oxohexanoate + NADP(+) + H2O = L-2-aminoadipate + NADPH + 2 H(+) [RHEA:12304]
  (S)-2-amino-6-oxohexanoate + AMP + diphosphate + NADP(+) = L-2-aminoadipate + NADPH + ATP + H(+) [RHEA:46936]
  (S)-2-amino-6-oxohexanoate + NAD(+) + H2O = L-2-aminoadipate + NADH + 2 H(+) [RHEA:12308]
Step 3 of 3: saccharopine dehydrogenase (NAD(+), L-lysine-forming) (EC 1.5.1.7). Genes: AMS68_005786 (A0A6H0Y078)
  L-saccharopine + NAD(+) + H2O = L-lysine + 2-oxoglutarate + NADH + H(+) [RHEA:12440]
